Ubiquinone biosynthesis in Ferroplasma acidarmanus Fer1

Genome GCF_000152265.2 (Thermoplasmatota); 4 of 9 orthologous groups present.

- UbiA, 4-hydroxybenzoate polyprenyltransferase (COG0382; EC 2.5.1.39): FACI_RS01500 (WP_009886325.1, 270 aa), FACI_RS04120 (WP_009886868.1, 281 aa), FACI_RS04155 (WP_009886874.1, 298 aa)
  an all-trans-polyprenyl diphosphate + 4-hydroxybenzoate = a 4-hydroxy-3-(all-trans-polyprenyl)benzoate + diphosphate
- UbiD, 3-polyprenyl-4-hydroxybenzoate decarboxylase catalytic subunit (COG0043; EC 4.1.1.98): FACI_RS01930 (WP_009886415.1, 481 aa)
  a 4-hydroxy-3-(all-trans-polyprenyl)benzoate + H(+) = a 2-(all-trans-polyprenyl)phenol + CO2
- UbiX, 3-polyprenyl-4-hydroxybenzoate decarboxylase partner subunit (COG0163; EC 2.5.1.129): FACI_RS06280 (WP_009887292.1, 184 aa)
  dimethylallyl phosphate + FMNH2 = prenylated FMNH2 + phosphate
- AarF, Probable protein kinase of UbiI (COG0661): FACI_RS06415 (WP_009887318.1, 508 aa)
Not found in this genome: UbiC (COG3161), UbiH (COG0654), UbiG (COG2227), COQ7 (COG2941), COQ4 (COG5031)
